Pentose phosphate pathway in Trichothermofontia sichuanensis B231

Genome GCF_026240635.1 (Cyanobacteriota); 7 of 8 orthologous groups present.

- Zwf, Glucose-6-phosphate dehydrogenase (COG0364; EC 1.1.1.49): OOK60_RS08285 (WP_265903874.1, 509 aa)
  D-glucose 6-phosphate + NADP(+) = 6-phospho-D-glucono-1,5-lactone + NADPH + H(+)
- Pgl, 6-phosphogluconolactonase (COG0363; EC 3.1.1.31): OOK60_RS13955 (WP_265901109.1, 242 aa)
  6-phospho-D-glucono-1,5-lactone + H2O = 6-phospho-D-gluconate + H(+)
- Gnd, 6-phosphogluconate dehydrogenase (COG0362; EC 1.1.1.44): OOK60_RS05770 (WP_265903404.1, 477 aa)
  6-phospho-D-gluconate + NADP(+) = D-ribulose 5-phosphate + CO2 + NADPH
- Rpe, Ribulose-5-phosphate 3-epimerase (COG0036; EC 5.1.3.1): OOK60_RS18470 (WP_265901942.1, 237 aa)
  D-ribulose 5-phosphate = D-xylulose 5-phosphate
- RpiA, Ribose 5-phosphate isomerase A (COG0120; EC 5.3.1.6): OOK60_RS13960 (WP_265901110.1, 235 aa)
  aldehydo-D-ribose 5-phosphate = D-ribulose 5-phosphate
- TktA, Transketolase (COG0021; EC 2.2.1.1): OOK60_RS00980 (WP_265902200.1, 668 aa), OOK60_RS06100 (WP_265903465.1, 635 aa)
  D-sedoheptulose 7-phosphate + D-glyceraldehyde 3-phosphate = aldehydo-D-ribose 5-phosphate + D-xylulose 5-phosphate
- TalB, Transaldolase (COG0176; EC 2.2.1.2): OOK60_RS04800 (WP_265903153.1, 391 aa)
  D-sedoheptulose 7-phosphate + D-glyceraldehyde 3-phosphate = D-erythrose 4-phosphate + beta-D-fructose 6-phosphate
Not found in this genome: RpiB (COG0698)
